One subsystem of Gut microbiome atlas model msp_0631, a genome-scale metabolic model of unclassified Clostridiales 5 (metagenomic species pangenome msp_0631): 9 reactions.
The model file names no subsystems; reactions are grouped by the subsystem or pathway that their identifiers have in BiGG, VMH, KEGG or MetaCyc, so a group may be only a fragment of its pathway.

reaction | equation | compartment | EC | gene rule | PMID
1-(5-Phospho-D-ribosyl)-ATP:pyrophosphate phosphoribosyl-transferase | ATP + PRPP -> PPi + Phosphoribosyl-ATP | cytosol | 2.4.2.17 | - | -
L-Histidine ammonia-lyase | L-Histidine <-> NH3 + Urocanate | cytosol | 4.3.1.3 | - | -
4-imidazolone-5-propanoate amidohydrolase | H2O + 4-Imidazolone-5-propanoate -> N-Formimino-L-glutamate | cytosol | 3.5.2.7 | - | -
5-Formiminotetrahydrofolate:L-glutamate N-formiminotransferase | L-Glutamate + 5-Formiminotetrahydrofolate <-> Tetrahydrofolate + N-Formimino-L-glutamate | cytosol | 2.1.2.5 | - | -
4,5-Dihydro-4-oxo-5-imidazolepropanoate hydro-lyase | 4-Imidazolone-5-propanoate -> H2O + Urocanate | cytosol | 4.2.1.49 | - | -
L-Histidinol-phosphate phosphohydrolase | H2O + L-histidinol-phosphate -> Phosphate + H+ + L-Histidinol | cytosol | 3.1.3.15 | - | -
5-Amino-2-oxopentanoate:2-oxoglutarate aminotransferase | 2-Oxoglutarate + L-histidinol-phosphate <-> L-Glutamate + imidazole acetol-phosphate | cytosol | 2.6.1.9 | - | -
N-(5'-Phospho-D-ribosylformimino)-5-amino-1- | phosphoribosylformiminoaicar-phosphate <-> phosphoribulosylformimino-AICAR-phosphate | cytosol | 5.3.1.16 | - | -
Imidazole-glycerol-3-phosphate synthase | L-Glutamine + phosphoribulosylformimino-AICAR-phosphate -> L-Glutamate + H+ + D-erythro-imidazol-glycerol-phosphate + AICAR | cytosol | 2.4.2.-, 4.1.3.-, 4.3.2.10 | - | -

Subsystem: Histidine metabolism